Phosphatidylinositol phosphate biosynthesis in Ameiurus melas

Class: Phospholipid metabolism. Proteins placed by automatic annotation (unreviewed entries).

Member: phosphatidylinositol-4,5-bisphosphate 3-kinase (EC 2.7.1.153). Genes: AMELA_G00195000 (A0A7J6A5L2)
  a 1,2-diacyl-sn-glycero-3-phospho-(1D-myo-inositol-4,5-bisphosphate) + ATP = a 1,2-diacyl-sn-glycero-3-phospho-(1D-myo-inositol-3,4,5-trisphosphate) + ADP + H(+) [RHEA:21292]
Member: phosphatidylinositol-4,5-bisphosphate 3-kinase (EC 2.7.1.153); non-specific serine/threonine protein kinase (EC 2.7.11.1); phosphatidylinositol 3-kinase (EC 2.7.1.137); phosphatidylinositol-4-phosphate 3-kinase (EC 2.7.1.154). Genes: AMELA_G00178040 (A0A7J6A971)
  a 1,2-diacyl-sn-glycero-3-phospho-(1D-myo-inositol-4,5-bisphosphate) + ATP = a 1,2-diacyl-sn-glycero-3-phospho-(1D-myo-inositol-3,4,5-trisphosphate) + ADP + H(+) [RHEA:21292]
  L-seryl-[protein] + ATP = O-phospho-L-seryl-[protein] + ADP + H(+) [RHEA:17989]
  a 1,2-diacyl-sn-glycero-3-phospho-(1D-myo-inositol) + ATP = a 1,2-diacyl-sn-glycero-3-phospho-(1D-myo-inositol-3-phosphate) + ADP + H(+) [RHEA:12709]
  a 1,2-diacyl-sn-glycero-3-phospho-(1D-myo-inositol 4-phosphate) + ATP = a 1,2-diacyl-sn-glycero-3-phospho-(1D-myo-inositol-3,4-bisphosphate) + ADP + H(+) [RHEA:18373]
Member: phosphatidylinositol-4,5-bisphosphate 3-kinase (EC 2.7.1.153); non-specific serine/threonine protein kinase (EC 2.7.11.1); phosphatidylinositol 3-kinase (EC 2.7.1.137). Genes: AMELA_G00138420 (A0A7J6AK56)
  a 1,2-diacyl-sn-glycero-3-phospho-(1D-myo-inositol-4,5-bisphosphate) + ATP = a 1,2-diacyl-sn-glycero-3-phospho-(1D-myo-inositol-3,4,5-trisphosphate) + ADP + H(+) [RHEA:21292]
  L-seryl-[protein] + ATP = O-phospho-L-seryl-[protein] + ADP + H(+) [RHEA:17989]
  a 1,2-diacyl-sn-glycero-3-phospho-(1D-myo-inositol) + ATP = a 1,2-diacyl-sn-glycero-3-phospho-(1D-myo-inositol-3-phosphate) + ADP + H(+) [RHEA:12709]
  1-octadecanoyl-2-(5Z,8Z,11Z,14Z)-eicosatetraenoyl-sn-glycero-3-phospho-1D-myo-inositol 4,5-bisphosphate + ATP = 1-octadecanoyl-2-(5Z,8Z,11Z,14Z-eicosatetraenoyl)-sn-glycero-3-phospho-(1D-myo-inositol 3,4,5-triphosphate) + ADP + H(+) [RHEA:43396]
  1,2-dioctanoyl-sn-glycero-3-phospho-(1D-myo-inositol-4,5-bisphosphate) + ATP = 1,2-dioctanoyl-sn-glycero-3-phospho-(1D-myo-inositol-3,4,5-trisphosphate) + ADP + H(+) [RHEA:55632]
Member: phosphatidylinositol-4,5-bisphosphate 3-kinase (EC 2.7.1.153); non-specific serine/threonine protein kinase (EC 2.7.11.1); phosphatidylinositol 3-kinase (EC 2.7.1.137). Genes: AMELA_G00198670 (A0A7J6AAB3)
  a 1,2-diacyl-sn-glycero-3-phospho-(1D-myo-inositol-4,5-bisphosphate) + ATP = a 1,2-diacyl-sn-glycero-3-phospho-(1D-myo-inositol-3,4,5-trisphosphate) + ADP + H(+) [RHEA:21292]
  L-seryl-[protein] + ATP = O-phospho-L-seryl-[protein] + ADP + H(+) [RHEA:17989]
  1-octadecanoyl-2-(5Z,8Z,11Z,14Z)-eicosatetraenoyl-sn-glycero-3-phospho-1D-myo-inositol 4,5-bisphosphate + ATP = 1-octadecanoyl-2-(5Z,8Z,11Z,14Z-eicosatetraenoyl)-sn-glycero-3-phospho-(1D-myo-inositol 3,4,5-triphosphate) + ADP + H(+) [RHEA:43396]
  a 1,2-diacyl-sn-glycero-3-phospho-(1D-myo-inositol) + ATP = a 1,2-diacyl-sn-glycero-3-phospho-(1D-myo-inositol-3-phosphate) + ADP + H(+) [RHEA:12709]
  1,2-dioctanoyl-sn-glycero-3-phospho-(1D-myo-inositol-4,5-bisphosphate) + ATP = 1,2-dioctanoyl-sn-glycero-3-phospho-(1D-myo-inositol-3,4,5-trisphosphate) + ADP + H(+) [RHEA:55632]
